Reactions with no subsystem in Kangiella koreensis DSM 16069
Subsystem of EMBL GEMs Kangiella koreensis DSM 16069, a genome-scale metabolic model of Kangiella koreensis DSM 16069. It holds 15 reactions and 8 genes.

1. Arsenate reductase (thioredoxin) (ASR2), EC 1.20.4.4
   Arsenate + Reduced thioredoxin → Arsenite + H2O + Oxidized thioredoxin  (cytosol)
   Genes: WP_012801287.1

2. NAD(P)H-flavin oxidoreductase (FLDO), EC 1.5.1.39
   Reduced FMN + NADP+ → FMN + H+ + NADPH  (cytosol)

3. Glutaredoxin reductase (GRXR), EC 1.8.4.2
   Glutaredoxin (oxidized) + 2 Reduced glutathione → Glutaredoxin (reduced) + Oxidized glutathione  (cytosol)
   Genes: WP_015780762.1 or WP_015781309.1

4. SCYSSL (SCYSSL_1)
   2 Reduced glutathione + S-Sulfo-L-cysteine ⇌ L-Cysteine + Oxidized glutathione + H+ + Sulfite  (cytosol)

5. Biomass reaction (Growth)
   0.000215957 10-Formyltetrahydrofolate + 0.497466 L-Alanine + 0.000215957 S-Adenosyl-L-methionine + 0.286451 L-Arginine + 0.233442 L-Asparagine + 0.233442 L-Aspartate + 52.4155 ATP + 0.00504062 Calcium + 0.00504062 Chloride + 0.000557809 CoA + 9.68419e-05 Co2+ + 0.129292 CTP + 0.000686609 Cu2+ + 0.0886878 L-Cysteine + 0.0253397 DATP + 0.0261638 DCTP + 0.0261638 DGTP + 0.0253397 DTTP + 0.000215957 FAD + 0.00650293 Fe2+ + 0.00756142 Fe3+ + 0.254849 L-Glutamine + 0.254849 L-Glutamate + 0.59329 Glycine + 0.208303 GTP + 47.0666 H2O + 0.0917461 L-Histidine + 0.281354 L-Isoleucine + 0.189029 Potassium + 0.436303 L-Leucine + 0.332324 L-Lysine + 0.148832 L-Methionine + 0.00840103 Magnesium + 0.000215957 5,10-Methylenetetrahydrofolate + 0.000669178 Mn2+ + 9.68419e-05 Menaquinol 8 + 0.00177318 NAD+ + 0.000432883 NADP+ + 0.179414 L-Phenylalanine + 0.214074 L-Proline + 0.000215957 Pyridoxal 5'-phosphate + 0.000215957 Riboflavin + 0.208977 L-Serine + 0.004201 Sulfate + 0.000215957 5,6,7,8-Tetrahydrofolate + 0.000215957 Thiamine diphosphate + 0.245675 L-Threonine + 0.0550478 L-Tryptophan + 0.133541 L-Tyrosine + 0.0968419 Undecaprenyl-diphospho-N-acetylmuramoyl-(N-acetylglucosamine)-L-ala-D-glu-meso-2,6-diaminopimeloyl-D-ala-D-ala + 0.139553 UTP + 0.409798 L-Valine + 0.000330231 Zinc → 52.2462 ADP + 52.2462 H+ + 52.242 Phosphate + 0.749462 Diphosphate  (cytosol)

6. Glutathione peroxidase (GTHPe_1)
   Oxidized glutathione + 2 H2O ⇌ 2 Reduced glutathione + Hydrogen peroxide  (extracellular space)
   Genes: WP_012800696.1

7. 3-ketoacyl-CoA thiolase (KAT2), EC 2.3.1.9
   3-Oxohexanoyl-CoA + CoA → Acetyl-CoA + Butanoyl-CoA  (cytosol)
   Genes: WP_012799952.1 or WP_012800993.1 or WP_015780994.1

8. Hydroxymethylglutaryl CoA synthase (ir) (HMGCOASi), EC 2.3.3.10
   Acetoacetyl-CoA + Acetyl-CoA + H2O → CoA + H+ + Hydroxymethylglutaryl CoA  (cytosol)

9. 3-ketoacyl-CoA thiolase (KAT3), EC 2.3.1.9
   3-Oxooctanoyl-CoA + CoA → Acetyl-CoA + Hexanoyl-CoA (n-C6:0CoA)  (cytosol)
   Genes: WP_012799952.1 or WP_015780994.1

10. 3-ketoacyl-CoA thiolase (KAT4), EC 2.3.1.9
   3-Oxodecanoyl-CoA + CoA → Acetyl-CoA + Octanoyl-CoA (n-C8:0CoA)  (cytosol)
   Genes: WP_012799952.1 or WP_015780994.1

11. 3-ketoacyl-CoA thiolase (KAT5), EC 2.3.1.9
   3-Oxododecanoyl-CoA + CoA → Acetyl-CoA + Decanoyl-CoA (n-C10:0CoA)  (cytosol)
   Genes: WP_012799952.1 or WP_015780994.1

12. 3-ketoacyl-CoA thiolase (KAT6), EC 2.3.1.9
   3-Oxotetradecanoyl-CoA + CoA → Acetyl-CoA + Dodecanoyl-CoA (n-C12:0CoA)  (cytosol)
   Genes: WP_012799952.1 or WP_015780994.1

13. 3-ketoacyl-CoA thiolase (KAT7), EC 2.3.1.9
   3-Oxohexadecanoyl-CoA + CoA → Acetyl-CoA + Tetradecanoyl-CoA (n-C14:0CoA)  (cytosol)
   Genes: WP_012799952.1 or WP_015780994.1

14. Nicotinate phosphoribosyltransferase (NCTPPRT)
   Nicotinate D-ribonucleotide + Diphosphate ⇌ H+ + Nicotinate + 5-Phospho-alpha-D-ribose 1-diphosphate  (cytosol)

15. Succinyldiaminopimelate transaminase (SDPTAi), EC 2.6.1.17
   L-Glutamate + N-Succinyl-2-L-amino-6-oxoheptanedioate → 2-Oxoglutarate + N-Succinyl-LL-2,6-diaminoheptanedioate  (cytosol)
   Genes: WP_012800722.1

Genes: WP_012801287.1, WP_015780762.1, WP_015781309.1, WP_012800696.1, WP_012799952.1, WP_012800993.1, WP_015780994.1, WP_012800722.1